Organism: Amborella trichopoda
Source: MapMan bin assignment (PLAZA 5.0)

Genes assigned to this bin (1):
- ATR0796G315

MapMan bin: Protein translocation > nucleus > nucleocytoplasmic transport > cargo receptor activities > transport karyopherin (PLANTKAP)
Identifier: 23.5.1.2.16
Parent bin: Protein translocation > nucleus > nucleocytoplasmic transport > cargo receptor activities
